# Cell cycle organisation > mitosis and meiosis > meiotic recombination > meiotic crossover > class I interference-sensitive crossover pathway > pachytene checkpoint protein (PCH2/CRC1)

Organism: Oryza sativa Kitaake
Source: MapMan bin assignment (PLAZA 5.0)

Genes assigned to this bin (1):
- OsKitaake04g170100

Identifier: 13.3.5.5.1.7
Parent bin: Cell cycle organisation > mitosis and meiosis > meiotic recombination > meiotic crossover > class I interference-sensitive crossover pathway
